Organism: Tolypothrix bouteillei VB521301. Proteins placed by automatic annotation (unreviewed entries).

Other members. Genes: DA73_0400017640 (A0A0C1N8U5)

Pathway: glycogen metabolism (glycan biosynthesis) in Tolypothrix bouteillei VB521301.
